Organism: Oryza alta
Source: MapMan bin assignment (PLAZA 5.0)

Component (2):
GWHGAZTO043851, GWHGAZTO091417

Component (2):
GWHGAZTO035568, GWHGAZTO084484

MapMan bin: Cell cycle organisation > mitosis and meiosis > meiotic recombination > meiotic crossover > class I interference-sensitive crossover pathway > MSH4-MSH5 Holliday junction stabilizing heterodimer
Identifier: 13.3.5.5.1.2
Parent bin: Cell cycle organisation > mitosis and meiosis > meiotic recombination > meiotic crossover > class I interference-sensitive crossover pathway
Child terms with annotated genes: Cell cycle organisation > mitosis and meiosis > meiotic recombination > meiotic crossover > class I interference-sensitive crossover pathway > MSH4-MSH5 Holliday junction stabilizing heterodimer > component MSH4 (2); Cell cycle organisation > mitosis and meiosis > meiotic recombination > meiotic crossover > class I interference-sensitive crossover pathway > MSH4-MSH5 Holliday junction stabilizing heterodimer > component MSH5 (2)
